Organism: Vagococcus penaei CD276T, genome GCF_001998885.1 (Bacilli); 8 of 12 orthologous groups of one pathway present.

- AtpA, FoF1-type ATP synthase, alpha subunit (COG0056; EC 7.1.2.2): BW732_RS03065 (WP_077275411.1, 510 aa)
  ATP + H2O + 4 H(+)(in) = ADP + phosphate + 5 H(+)(out)
- AtpD, FoF1-type ATP synthase, beta subunit (COG0055; EC 7.1.2.2): BW732_RS03055 (WP_077275410.1, 467 aa)
  ATP + H2O + 4 H(+)(in) = ADP + phosphate + 5 H(+)(out)
- AtpG, FoF1-type ATP synthase, gamma subunit (COG0224; EC 7.1.2.2): BW732_RS03060 (WP_077276855.1, 306 aa)
  ATP + H2O + 4 H(+)(in) = ADP + phosphate + 5 H(+)(out)
- AtpH, FoF1-type ATP synthase, delta subunit (COG0712; EC 7.1.2.2): BW732_RS03070 (WP_077275412.1, 179 aa)
  ATP + H2O + 4 H(+)(in) = ADP + phosphate + 5 H(+)(out)
- AtpC, FoF1-type ATP synthase, epsilon subunit (COG0355; EC 7.1.2.2): BW732_RS03050 (WP_077275409.1, 142 aa)
  ATP + H2O + 4 H(+)(in) = ADP + phosphate + 5 H(+)(out)
- AtpB, FoF1-type ATP synthase, membrane subunit a (COG0356; EC 7.1.2.2): BW732_RS03085 (WP_077275415.1, 242 aa)
  ATP + H2O + 4 H(+)(in) = ADP + phosphate + 5 H(+)(out)
- AtpF, FoF1-type ATP synthase, membrane subunit b or b' (COG0711; EC 7.1.2.2): BW732_RS03075 (WP_077275413.1, 173 aa)
  ATP + H2O + 4 H(+)(in) = ADP + phosphate + 5 H(+)(out)
- AtpE, FoF1-type ATP synthase, membrane subunit c/Archaeal/vacuolar-type H+-ATPase, subunit K (COG0636; EC 7.1.2.2): BW732_RS03080 (WP_077275414.1, 70 aa)
  ATP + H2O + 4 H(+)(in) = ADP + phosphate + 5 H(+)(out)
Not found in this genome: AtpI (COG3312), AtpZ (COG5336), Atp1 (COG5756), AtpR (COG5757)

Pathway or system: FoF1-type ATP synthase.
